A KEGG organism pathway
Organism: Arthrobacter caoxuetaonis (Prokaryotes > Bacteria > Actinomycetota > Arthrobacter)
The steps and any description are KEGG's general ones. This genome's genes are matched to them by orthology.

Reaction sequence 1 (genes listed for only part of it)
1) Chorismate <=> Isochorismate (R01717, EC 5.4.4.2). Catalysed by menaquinone-specific isochorismate synthase: NF551_13400.
2) Isochorismate => 2-Succinyl-5-enolpyruvyl-6-hydroxy-3-cyclohexene-1-carboxylate. Isochorismate + 2-Oxoglutarate <=> 2-Succinyl-5-enolpyruvyl-6-hydroxy-3-cyclohexene-1-carboxylate + CO2 (R08165, EC 2.2.1.9). Catalysed by 2-succinyl-5-enolpyruvyl-6-hydroxy-3-cyclohexene-1-carboxylate synthase: menD (NF551_13425).
3) 2-Succinyl-5-enolpyruvyl-6-hydroxy-3-cyclohexene-1-carboxylate => (1R,6R)-6-Hydroxy-2-succinylcyclohexa-2,4-diene-1-carboxylate. Reaction R08166. No gene is listed for this step.
4) (1R,6R)-6-Hydroxy-2-succinylcyclohexa-2,4-diene-1-carboxylate => 2-Succinylbenzoate. 2-Succinylbenzoate + H2O <=> (1R,6R)-6-Hydroxy-2-succinylcyclohexa-2,4-diene-1-carboxylate (R04031, EC 4.2.1.113). Catalysed by o-succinylbenzoate synthase: NF551_13435.
5) 2-Succinylbenzoate => 2-Succinylbenzoyl-CoA. ATP + 2-Succinylbenzoate + CoA <=> AMP + Diphosphate + 2-Succinylbenzoyl-CoA (R04030, EC 6.2.1.26). Catalysed by o-succinylbenzoate---CoA ligase: NF551_13680.
6) 2-Succinylbenzoyl-CoA <=> 1,4-Dihydroxy-2-naphthoyl-CoA. 2-Succinylbenzoyl-CoA <=> 1,4-Dihydroxy-2-naphthoyl-CoA + H2O (R07263, EC 4.1.3.36). Catalysed by naphthoate synthase: NF551_13675.
7) 1,4-Dihydroxy-2-naphthoyl-CoA => 1,4-Dihydroxy-2-naphthoate. Reaction R07262. No gene is listed for this step.
8) 1,4-Dihydroxy-2-naphthoate + all-trans-Polyprenyl diphosphate => Demethylmenaquinol. all-trans-Polyprenyl diphosphate + 1,4-Dihydroxy-2-naphthoate <=> Demethylmenaquinol + Diphosphate + CO2 (R10757, EC 2.5.1.74). Catalysed by 1,4-dihydroxy-2-naphthoate polyprenyltransferase: NF551_13685.
9) Demethylmenaquinol => Menaquinol. Demethylmenaquinol + S-Adenosyl-L-methionine <=> Menaquinol + S-Adenosyl-L-homocysteine (R09736, EC 2.1.1.163). Catalysed by demethylmenaquinone methyltransferase / 2-methoxy-6-polyprenyl-1,4-benzoquinol methylase: NF551_13395.

Further reactions
2-Methoxy-6-all-trans-polyprenyl-1,4-benzoquinol => 5-Methoxy-2-methyl-3-(all-trans-polyprenyl)benzene-1,4-diol. S-Adenosyl-L-methionine + 2-Methoxy-6-all-trans-polyprenyl-1,4-benzoquinol <=> S-Adenosyl-L-homocysteine + 5-Methoxy-2-methyl-3-(all-trans-polyprenyl)benzene-1,4-diol (R09737, EC 2.1.1.201). Catalysed by demethylmenaquinone methyltransferase / 2-methoxy-6-polyprenyl-1,4-benzoquinol methylase: NF551_13395.
Phylloquinone => Phylloquinol. Phylloquinone + NADH + H+ <=> Phylloquinol + NAD+ (R03816, EC 1.6.5.2). Catalysed by NAD(P)H dehydrogenase (quinone): NF551_07170.
Menaquinone => Menaquinol. Menaquinone + H+ + NADH <=> Menaquinol + NAD+ (R02964, EC 1.6.5.2). Catalysed by NAD(P)H dehydrogenase (quinone): NF551_07170.
2-Polyprenyl-6-methoxy-1,4-benzoquinone + S-Adenosyl-L-methionine <=> 2-Polyprenyl-3-methyl-6-methoxy-1,4-benzoquinone + S-Adenosyl-L-homocysteine (R08774). Catalysed by demethylmenaquinone methyltransferase / 2-methoxy-6-polyprenyl-1,4-benzoquinol methylase: NF551_13395.

Name of this pathway: Ubiquinone and other terpenoid-quinone biosynthesis - Arthrobacter caoxuetaonis
KEGG pathway acao00130
Class: Metabolism > Metabolism of cofactors and vitamins
